Organism: Trinickia soli. Proteins placed by automatic annotation (unreviewed entries).

Sub-pathway: 5-phospho-alpha-D-ribose 1-diphosphate from D-ribose 5-phosphate (route I)
Step 1 of 1: ribose-phosphate diphosphokinase (EC 2.7.6.1). Genes: prs (C0Z19_07285, A0A2N7WBJ3)
  D-ribose 5-phosphate + ATP = 5-phospho-alpha-D-ribose 1-diphosphate + AMP + H(+) [RHEA:15609]

Pathway: 5-phospho-alpha-D-ribose 1-diphosphate biosynthesis (metabolic intermediate biosynthesis) in Trinickia soli.
